Organism: Sorghum bicolor
Source: MapMan bin assignment (PLAZA 5.0)

Genes assigned to this bin (3):
- LOC8076370 (metallothionein-like protein 1A)
- LOC8073301 (metallothionein-like protein 2A)
- LOC8062855 (EC protein homolog)

MapMan bin: External stimuli response > toxic compounds > heavy metal > metallothionein
Identifier: 26.7.1.1
Parent bin: External stimuli response > toxic compounds > heavy metal
